Organism: Rufibacter ruber. Proteins placed by automatic annotation (unreviewed entries).

Sub-pathway: AMP from IMP
Step 1 of 2: adenylosuccinate synthase (EC 6.3.4.4). Genes: purA (FHS90_003773, A0A839GQF9)
  IMP + L-aspartate + GTP = N(6)-(1,2-dicarboxyethyl)-AMP + GDP + phosphate + 2 H(+) [RHEA:15753]
Step 2 of 2: adenylosuccinate lyase (EC 4.3.2.2). Genes: FHS90_003277 (A0A839GUI7)
  (2S)-2-[5-amino-1-(5-phospho-beta-D-ribosyl)imidazole-4-carboxamido]succinate = 5-amino-1-(5-phospho-beta-D-ribosyl)imidazole-4-carboxamide + fumarate [RHEA:23920]
  N(6)-(1,2-dicarboxyethyl)-AMP = fumarate + AMP [RHEA:16853]

Pathway: AMP biosynthesis via de novo pathway (purine metabolism) in Rufibacter ruber.
